Proline biosynthesis in Synechococcus elongatus PCC 7942 FACHB-805

Genome GCF_000012525.1 (Cyanobacteriota); 3 of 4 orthologous groups present.

- ProB, Glutamate 5-kinase (COG0263; EC 2.7.2.11): SYNPCC7942_RS11160 (WP_011378361.1, 367 aa)
- ProA, Gamma-glutamyl phosphate reductase (COG0014; EC 1.2.1.41): SYNPCC7942_RS11385 (WP_011378369.1, 414 aa), SYNPCC7942_RS11510 (WP_011244143.1, 431 aa)
- ProC, Pyrroline-5-carboxylate reductase (COG0345; EC 1.5.1.2): SYNPCC7942_RS10440 (WP_011378294.1, 264 aa)
Not found in this genome: OCDMu (COG2423)
